Path2Models BMID000000142784: Sesquiterpenoid and triterpenoid biosynthesis
Organism: Leishmania mexicana (strain MHOM/GT/2001/U1103)
3 reactions and 2 genes.
The model assigns no subsystems; reactions are grouped by the KEGG pathway of their KEGG reaction, so a group may be only a fragment of its pathway. Arrows are two-way because the pipeline did not curate directions.

1. farnesyl-diphosphate:farnesyl-diphosphate farnesyltransferase, EC 2.5.1.-, 2.5.1.103, 2.5.1.21, 2.5.1.96
   2 Farnesyl diphosphate ⇌ diphosphate(3-) + presqualene diphosphate  (intracellular)
   Genes: LMXM_30_2940
   KEGG R00702

2. presqualene-diphosphate diphosphate-lyase (reducing, squalene-forming), EC 1.3.1.-, 1.3.1.96, 2.5.1.21
   H(+) + presqualene diphosphate + NADPH ⇌ diphosphate(3-) + squalene + NADP(+)  (intracellular)
   Genes: LMXM_30_2940
   KEGG R02872

3. squalene,NADPH:oxygen oxidoreductase (2,3-epoxidizing), EC 1.14.13.132, 1.14.99.7
   H(+) + squalene + dioxygen + NADPH ⇌ (S)-2,3-epoxysqualene + H2O + NADP(+)  (intracellular)
   Genes: LMXM_13_1620
   KEGG R02874

Genes: LMXM_30_2940, LMXM_13_1620